Lipid IV(A) biosynthesis in Thermosulfuriphilus ammonigenes

Class: Glycolipid biosynthesis. Proteins placed by automatic annotation (unreviewed entries).

Sub-pathway: lipid IV(A) from (3R)-3-hydroxytetradecanoyl-[acyl-carrier-protein] and UDP-N-acetyl-alpha-D-glucosamine
Step 1 of 6: acyl-[acyl-carrier-protein]--UDP-N-acetylglucosamine O-acyltransferase (EC 2.3.1.129). Genes: lpxA (G4V39_08855, A0A6G7PY89)
  a (3R)-hydroxyacyl-[ACP] + UDP-N-acetyl-alpha-D-glucosamine = a UDP-3-O-[(3R)-3-hydroxyacyl]-N-acetyl-alpha-D-glucosamine + holo-[ACP] [RHEA:67812]
Step 2 of 6: UDP-3-O-acyl-N-acetylglucosamine deacetylase (EC 3.5.1.108). Genes: lpxC (G4V39_05965, A0A6G7PVX1)
  a UDP-3-O-[(3R)-3-hydroxyacyl]-N-acetyl-alpha-D-glucosamine + H2O = a UDP-3-O-[(3R)-3-hydroxyacyl]-alpha-D-glucosamine + acetate [RHEA:67816]
Step 6 of 6: tetraacyldisaccharide 4'-kinase (EC 2.7.1.130). Genes: lpxK (G4V39_08880, A0A6G7PY52)
  a lipid A disaccharide + ATP = a lipid IVA + ADP + H(+) [RHEA:67840]
